CTP biosynthesis via de novo pathway in Leptocoma aspasia

Class: Pyrimidine metabolism. Proteins placed by automatic annotation (unreviewed entries).

Sub-pathway: CTP from UDP
Step 2 of 2: CTP synthase (glutamine hydrolyzing) (EC 6.3.4.2). Genes: Ctps2 (LEPASP_R03472, A0A7L0VP98), Ctps1 (LEPASP_R14691, A0A7L0VRG7)
  UTP + L-glutamine + ATP + H2O = CTP + L-glutamate + ADP + phosphate + 2 H(+) [RHEA:26426]
